Organism: Nesterenkonia sandarakina. Proteins placed by automatic annotation (unreviewed entries).

Sub-pathway: AMP from ADP
Step 1 of 1: adenylate kinase (EC 2.7.4.3). Genes: adk (BCL67_102106, A0A2T0YRZ8), adk (HNR11_000423, A0A7Z0J2I2)
  AMP + ATP = 2 ADP [RHEA:12973]

Sub-pathway: AMP from adenine
Step 1 of 1: adenine phosphoribosyltransferase (EC 2.4.2.7). Genes: apt (BCL67_1033, A0A2T0YR49), apt (HNR11_000303, A0A7Z0J2E4)
  AMP + diphosphate = 5-phospho-alpha-D-ribose 1-diphosphate + adenine [RHEA:16609]

Pathway: AMP biosynthesis via salvage pathway (purine metabolism) in Nesterenkonia sandarakina.
